# Aminobenzoate degradation - Pseudovibrio sp. FO-BEG1
KEGG pathway psf00627
Organism: Pseudovibrio sp. FO-BEG1 (Prokaryotes > Bacteria > Alphaproteobacteria > Pseudovibrio)
Projected from a reference pathway through KEGG orthologs, so not all of it need apply to this organism.
Class: Metabolism > Xenobiotics biodegradation and metabolism

Reactions:
  Anthranilate => Anthraniloyl-CoA. ATP + Anthranilate + CoA <=> AMP + Diphosphate + Anthraniloyl-CoA (R00982, EC 6.2.1.32). Catalysed by 2-aminobenzoate-CoA ligase: PSE_3152.
  Anthraniloyl-CoA => 2-Amino-5-oxocyclohex-1-enecarbonyl-CoA. Anthraniloyl-CoA + Oxygen + 2 NADH + 2 H+ <=> 2-Amino-5-oxocyclohex-1-enecarbonyl-CoA + H2O + 2 NAD+ (R03998, EC 1.14.13.40). Catalysed by anthraniloyl-CoA monooxygenase: PSE_3147.
  Anthraniloyl-CoA => 2-Amino-5-oxocyclohex-1-enecarbonyl-CoA. Anthraniloyl-CoA + Oxygen + 2 NADPH + 2 H+ <=> 2-Amino-5-oxocyclohex-1-enecarbonyl-CoA + H2O + 2 NADP+ (R03999, EC 1.14.13.40). Catalysed by anthraniloyl-CoA monooxygenase: PSE_3147.
  Benzoyl phosphate => Benzoate. Benzoyl phosphate + H2O <=> Benzoate + Orthophosphate (R01421, EC 3.6.1.7). Catalysed by acylphosphatase: PSE_3829.
  Phenol => 4-Hydroxybenzoate. 4-Hydroxybenzoate <=> Phenol + CO2 (R01238, EC 4.1.1.61). Catalysed by flavin prenyltransferase: PSE_0815.
  Crotonoyl-CoA => (S)-3-Hydroxybutanoyl-CoA. (S)-3-Hydroxybutanoyl-CoA <=> Crotonoyl-CoA + H2O (R03026, EC 4.2.1.17). Catalysed by enoyl-CoA hydratase: PSE_0406.
  Benzonitrile => Benzoate. Benzonitrile + 2 H2O <=> Benzoate + Ammonia (R05591, EC 3.5.5.1). Catalysed by nitrilase: PSE_1066, PSE_1067.
  Benzamide => Benzoate. Benzamide + H2O <=> Benzoate + Ammonia (R05590, EC 3.5.1.4). Catalysed by amidase: PSE_2804, PSE_3327.

Compounds on the reference map, across all species:
Catechol; Anthranilate; Phenol; 4-Hydroxybenzoate; Benzoate; 2,3-Dihydroxybenzoate; 3,4-Dihydroxybenzoate; Benzaldehyde; Aniline; p-Benzoquinone; Benzoyl-CoA; Hydroquinone; 4-Aminobenzoate; 3-Hydroxyanthranilate; 4-Hydroxybenzaldehyde; 4-Hydroxy-3-methoxy-benzaldehyde; 4-Nitrophenol; Crotonoyl-CoA; 1,2,3-Trihydroxybenzene; (S)-3-Hydroxybutanoyl-CoA; Gallate; o-Methoxyphenol; (R)-Mandelate; (S)-Mandelate; 2-Aminophenol; alpha-Oxo-benzeneacetic acid; Phloroglucinol; 2-Maleylacetate; 4-Nitrocatechol; Anthraniloyl-CoA; 4-Hydroxyaniline; Hydroxylaminobenzene; Phenolic phosphate; Benzene-1,2,4-triol; 4-Hydroxybenzoyl-CoA; (S)-4-Hydroxymandelate; 4-Nitrophenyl phosphate; 4-Hydroxyphenylglyoxylate; 2-Pyrone-4,6-dicarboxylate; 2-Aminomuconate semialdehyde; (1E)-4-Oxobut-1-ene-1,2,4-tricarboxylate; 4-Carboxy-2-hydroxymuconate semialdehyde; 2-Amino-5-oxocyclohex-1-enecarbonyl-CoA; 3-O-Methylgallate; Benzoyl phosphate; Vanillyl alcohol; 4-Aminobenzenesulfonate; Terephthalate; Parathion; Aminoparathion; Paraoxon; Diethylthiophosphoric acid; Diethylphosphoric acid; Vanillate; 4-Carboxy-4'-sulfoazobenzene; 4-Sulfocatechol; 3-Sulfomuconate; 4-Sulfolactone; Dihydrophloroglucinol; Nitrobenzene; Nitrosobenzene; 2-Hydroxy-1,4-benzoquinone; (R)-Mandelamide; 1,4-Cyclohexanedione; Benzonitrile; Benzamide; Syringic acid; 3-Nitrophenol; 3-Hydroxyaminophenol; Aminohydroquinone; Phenylboronic acid; o-Nitrobenzoate; o-Hydroxylaminobenzoate; Cyclopropanecarboxylate; Cyclopropanecarboxyl-CoA; 3-Hydroxy-5-oxohexanoate; 3-Hydroxy-5-oxohexanoyl-CoA; Thiobenzamide; Thiobenzamide S-oxide; Thiobenzamide S,S-dioxide; 5-Carboxyvanillic acid; 4-Carboxy-2-hydroxy-6-methoxy-6-oxohexa-2,4-dienoate; 5,5'-Dehydrodivanillate; 2,2',3-Trihydroxy-3'-methoxy-5,5'-dicarboxybiphenyl; 4-[2-(5-Carboxy-2-hydroxy-3-methoxyphenyl)-2-oxoethylidene]-2-hydroxy-2-pentenedioate; 4-Aminocatechol

Related pathways:
  Benzoate degradation; Tryptophan metabolism
